Pathway: Lysine biosynthesis - Desulfovibrio ferrophilus
KEGG pathway dfl00300
Organism: Desulfovibrio ferrophilus (Prokaryotes > Bacteria > Thermodesulfobacteriota > Desulfovibrio)
Projected from a reference pathway through KEGG orthologs, so not all of it need apply to this organism.
Class: Metabolism > Amino acid metabolism

Lysine biosynthesis, DAP aminotransferase pathway, aspartate => lysine (module M00527, complete in this genome)
1) L-Aspartate => 4-Phospho-L-aspartate. ATP + L-Aspartate <=> ADP + 4-Phospho-L-aspartate (R00480, EC 2.7.2.4). Catalysed by aspartate kinase: DFE_0881.
2) 4-Phospho-L-aspartate => L-Aspartate 4-semialdehyde. L-Aspartate 4-semialdehyde + Orthophosphate + NADP+ <=> 4-Phospho-L-aspartate + NADPH + H+ (R02291, EC 1.2.1.11). Catalysed by aspartate-semialdehyde dehydrogenase: DFE_1542.
3) L-Aspartate 4-semialdehyde => (2S,4S)-4-Hydroxy-2,3,4,5-tetrahydrodipicolinate. L-Aspartate 4-semialdehyde + Pyruvate <=> (2S,4S)-4-Hydroxy-2,3,4,5-tetrahydrodipicolinate + H2O (R10147, EC 4.3.3.7). Catalysed by 4-hydroxy-tetrahydrodipicolinate synthase: DFE_0857.
4) (2S,4S)-4-Hydroxy-2,3,4,5-tetrahydrodipicolinate => 2,3,4,5-Tetrahydrodipicolinate. 2,3,4,5-Tetrahydrodipicolinate + NAD+ + H2O <=> (2S,4S)-4-Hydroxy-2,3,4,5-tetrahydrodipicolinate + NADH + H+ (R04198, EC 1.17.1.8). Catalysed by 4-hydroxy-tetrahydrodipicolinate reductase: DFE_0791. Alternatively: 2,3,4,5-Tetrahydrodipicolinate + NADP+ + H2O <=> (2S,4S)-4-Hydroxy-2,3,4,5-tetrahydrodipicolinate + NADPH + H+ (R04199, EC 1.17.1.8). Catalysed by 4-hydroxy-tetrahydrodipicolinate reductase: DFE_0791.
5) 2,3,4,5-Tetrahydrodipicolinate <=> LL-2,6-Diaminoheptanedioate. LL-2,6-Diaminoheptanedioate + 2-Oxoglutarate <=> 2,3,4,5-Tetrahydrodipicolinate + L-Glutamate + H2O (R07613, EC 2.6.1.83). Catalysed by LL-diaminopimelate aminotransferase: DFE_0960.
6) LL-2,6-Diaminoheptanedioate <=> meso-2,6-Diaminoheptanedioate (R02735, EC 5.1.1.7). Catalysed by diaminopimelate epimerase: DFE_0858, DFE_1527.
7) meso-2,6-Diaminoheptanedioate => L-Lysine. meso-2,6-Diaminoheptanedioate <=> L-Lysine + CO2 (R00451, EC 4.1.1.20). Catalysed by diaminopimelate decarboxylase: DFE_0950, DFE_1876, DFE_2360.

Lysine biosynthesis, succinyl-DAP pathway, aspartate => lysine (module M00016, partly present)
1) L-Aspartate => 4-Phospho-L-aspartate. Reaction R00480 (DFE_0881), as in step 1 of module M00527.
2) 4-Phospho-L-aspartate => L-Aspartate 4-semialdehyde. Reaction R02291 (DFE_1542), as in step 2 of module M00527.
3) L-Aspartate 4-semialdehyde => (2S,4S)-4-Hydroxy-2,3,4,5-tetrahydrodipicolinate. Reaction R10147 (DFE_0857), as in step 3 of module M00527.
4) (2S,4S)-4-Hydroxy-2,3,4,5-tetrahydrodipicolinate => 2,3,4,5-Tetrahydrodipicolinate. Reaction R04198 (DFE_0791), as in step 4 of module M00527. Alternatively: Reaction R04199 (DFE_0791), as in step 4 of module M00527.
5) 2,3,4,5-Tetrahydrodipicolinate => N-Succinyl-2-L-amino-6-oxoheptanedioate. Reaction R04365. No gene is listed for this step.
6) N-Succinyl-2-L-amino-6-oxoheptanedioate <=> N-Succinyl-LL-2,6-diaminoheptanedioate. N-Succinyl-LL-2,6-diaminoheptanedioate + 2-Oxoglutarate <=> N-Succinyl-2-L-amino-6-oxoheptanedioate + L-Glutamate (R04475, EC 2.6.1.17). Catalysed by acetylornithine/N-succinyldiaminopimelate aminotransferase: DFE_1307.
7) N-Succinyl-LL-2,6-diaminoheptanedioate => LL-2,6-Diaminoheptanedioate. N-Succinyl-LL-2,6-diaminoheptanedioate + H2O <=> Succinate + LL-2,6-Diaminoheptanedioate (R02734, EC 3.5.1.18). Catalysed by succinyl-diaminopimelate desuccinylase: DFE_0872, DFE_1873.
8) LL-2,6-Diaminoheptanedioate <=> meso-2,6-Diaminoheptanedioate. Reaction R02735 (DFE_0858, DFE_1527), as in step 6 of module M00527.
9) meso-2,6-Diaminoheptanedioate => L-Lysine. Reaction R00451 (DFE_0950, DFE_1876, DFE_2360), as in step 7 of module M00527.

Further reactions
- 2-Oxoadipate <=> L-2-Aminoadipate. L-2-Aminoadipate + 2-Oxoglutarate <=> 2-Oxoadipate + L-Glutamate (R01939, EC 2.6.1.39). Catalysed by 2-aminoadipate transaminase: lysN (DFE_1839).
- meso-2,6-Diaminoheptanedioate => UDP-N-acetylmuramoyl-L-alanyl-gamma-D-glutamyl-meso-2,6-diaminopimelate. ATP + UDP-N-acetylmuramoyl-L-alanyl-D-glutamate + meso-2,6-Diaminoheptanedioate <=> ADP + Orthophosphate + UDP-N-acetylmuramoyl-L-alanyl-gamma-D-glutamyl-meso-2,6-diaminopimelate (R02788, EC 6.3.2.13). Catalysed by UDP-N-acetylmuramoyl-L-alanyl-D-glutamate--2,6-diaminopimelate ligase: murE (DFE_1823).
- UDP-N-acetylmuramoyl-L-alanyl-gamma-D-glutamyl-meso-2,6-diaminopimelate => UDP-N-acetylmuramoyl-L-alanyl-D-glutamyl-6-carboxy-L-lysyl-D-alanyl-D-alanine. ATP + UDP-N-acetylmuramoyl-L-alanyl-gamma-D-glutamyl-meso-2,6-diaminopimelate + D-Alanyl-D-alanine <=> ADP + Orthophosphate + UDP-N-acetylmuramoyl-L-alanyl-D-glutamyl-6-carboxy-L-lysyl-D-alanyl-D-alanine (R04617, EC 6.3.2.10). Catalysed by UDP-N-acetylmuramoyl-tripeptide--D-alanyl-D-alanine ligase: DFE_1822.
- L-Homoserine <=> L-Aspartate 4-semialdehyde. L-Homoserine + NAD+ <=> L-Aspartate 4-semialdehyde + NADH + H+ (R01773, EC 1.1.1.3). Catalysed by homoserine dehydrogenase: DFE_0106.
- L-Homoserine <=> L-Aspartate 4-semialdehyde. L-Homoserine + NADP+ <=> L-Aspartate 4-semialdehyde + NADPH + H+ (R01775, EC 1.1.1.3). Catalysed by homoserine dehydrogenase: DFE_0106.

Modules complete in this genome
- Lysine biosynthesis, DAP aminotransferase pathway, aspartate => lysine (M00527)
